contractures, pterygia, and spondylocarpotarsal fusion syndrome 1A
Mus musculus, Rat Genome Database disease ontology annotations

A contractures, pterygia, and spondylocarpotarsal fusion syndrome that is characterized by contractures of proximal and distal joints, pterygia involving the neck, axillae, elbows, and/or knees, as well as variable vertebral, carpal, and tarsal fusions and short stature and that has material_basis_in heterozygous mutation in the MYH3 gene on chromosome 17p13.

Identifier: DOID:0081321
Synonyms: autosomal dominant multiple pterygium syndrome; contractures, pterygia, and variable skeletal fusions syndrome 1A; CPSFS1A; CPSKF1A
Parent terms: is a autosomal dominant disease; is a contractures, pterygia, and spondylocarpotarsal fusion syndrome
Evidence codes: ISO sequence orthology

Genes annotated directly (1):
- Myh3 (myosin, heavy polypeptide 3, skeletal muscle, embryonic): ISO from CTD; ISO from OMIM; ISO from ClinVar PMID:16642020
